Oxalate degradation in Saccharopolyspora dendranthemae

Class: Metabolic intermediate degradation. Proteins placed by automatic annotation (unreviewed entries).

Sub-pathway: CO(2) and formate from oxalate
Step 1 of 2: formyl-CoA transferase (EC 2.8.3.16). Genes: frc (FHU35_12727, A0A561U8N2)
  formyl-CoA + oxalate = oxalyl-CoA + formate [RHEA:16545]
